Organism: Brassica oleracea
Source: MapMan bin assignment (PLAZA 5.0)

Genes assigned to this bin (1):
- BolC3t19406H

MapMan bin: Secondary metabolism > terpenoids > methylerythritol phosphate (MEP) pathway > 1-deoxy-d-xylulose 5-phosphate import > D-xylulose kinase
Identifier: 9.1.2.1.1
Parent bin: Secondary metabolism > terpenoids > methylerythritol phosphate (MEP) pathway > 1-deoxy-d-xylulose 5-phosphate import
